Protein modification > phosphorylation > TKL protein kinase superfamily > protein kinase (LRR-I)
Citrus clementina, MapMan bin assignment (PLAZA 5.0)

Identifier: 18.4.1.1
Parent bin: Protein modification > phosphorylation > TKL protein kinase superfamily

Genes assigned to this bin (5):
LOC18038537, LOC18039195, LOC18043858, LOC18049771, LOC18054581
